MapMan bin: Cell cycle organisation > mitosis and meiosis > meiotic recombination > DNA strand exchange > RPA presynaptic filament assembly factor complex > component RPA2
Species: Zoysia japonica ssp. nagirizaki
Database: MapMan bin assignment (PLAZA 5.0)
Identifier: 13.3.5.4.4.2
Parent bin: Cell cycle organisation > mitosis and meiosis > meiotic recombination > DNA strand exchange > RPA presynaptic filament assembly factor complex

Genes assigned to this bin (1):
- Zjn_sc00007.1.g00210.1.sm.mk
